A KEGG organism pathway
Organism: Yimella sp. cx-51 (Prokaryotes > Bacteria > Actinomycetota > Yimella)
Genes are placed on KEGG's reference pathway by orthology. The organism may not use every step.

[Reactions]
* L-Tyrosine <=> 3-(4-Hydroxyphenyl)pyruvate. L-Tyrosine + 2-Oxoglutarate <=> 3-(4-Hydroxyphenyl)pyruvate + L-Glutamate (R00734, EC 2.6.1.9). Catalysed by histidinol-phosphate aminotransferase: hisC (J5M86_00870), J5M86_06170.
* Prephenate => 3-(4-Hydroxyphenyl)pyruvate. Prephenate + NAD+ <=> 3-(4-Hydroxyphenyl)pyruvate + CO2 + NADH + H+ (R01728, EC 1.3.1.12). Catalysed by prephenate dehydrogenase: J5M86_08055.

This pathway is Novobiocin biosynthesis - Yimella sp. cx-51.
KEGG pathway yim00401
Class: Metabolism > Biosynthesis of other secondary metabolites
